# Riboflavin metabolism - Streptomyces viridosporus
KEGG pathway svd00740
Organism: Streptomyces viridosporus (Prokaryotes > Bacteria > Actinomycetota > Streptomyces)
Genes are placed on KEGG's reference pathway by orthology. The organism may not use every step.
Class: Metabolism > Metabolism of cofactors and vitamins

## Riboflavin biosynthesis, plants and bacteria, GTP => riboflavin/FMN/FAD (module M00125, partly present)
1. GTP => 2,5-Diamino-6-(5-phospho-D-ribosylamino)pyrimidin-4(3H)-one. GTP + 4 H2O <=> Formate + 2,5-Diamino-6-(5-phospho-D-ribosylamino)pyrimidin-4(3H)-one + 2 Orthophosphate (R00425, EC 3.5.4.25). Catalysed by GTP cyclohydrolase II: ribA (CP969_31890); 3,4-dihydroxy 2-butanone 4-phosphate synthase / GTP cyclohydrolase II: ribA (CP969_31890), CP969_08180.
2. 2,5-Diamino-6-(5-phospho-D-ribosylamino)pyrimidin-4(3H)-one => 5-Amino-6-(5'-phosphoribosylamino)uracil. Reaction R03459. No gene is listed for this step.
3. 5-Amino-6-(5'-phosphoribosylamino)uracil => 5-Amino-6-(5'-phospho-D-ribitylamino)uracil. Reaction R03458. No gene is listed for this step.
4. 5-Amino-6-(5'-phospho-D-ribitylamino)uracil => 5-Amino-6-(1-D-ribitylamino)uracil. Reaction R07280. No gene is listed for this step.
5. New starting compound: D-Ribulose 5-phosphate => L-3,4-Dihydroxybutan-2-one 4-phosphate. D-Ribulose 5-phosphate <=> L-3,4-Dihydroxybutan-2-one 4-phosphate + Formate (R07281, EC 4.1.99.12). Catalysed by 3,4-dihydroxy 2-butanone 4-phosphate synthase / GTP cyclohydrolase II: ribA, CP969_08180.
6. 5-Amino-6-(1-D-ribitylamino)uracil + L-3,4-Dihydroxybutan-2-one 4-phosphate => 6,7-Dimethyl-8-(D-ribityl)lumazine. 5-Amino-6-(1-D-ribitylamino)uracil + L-3,4-Dihydroxybutan-2-one 4-phosphate <=> 6,7-Dimethyl-8-(D-ribityl)lumazine + 2 H2O + Orthophosphate (R04457, EC 2.5.1.78). Catalysed by 6,7-dimethyl-8-ribityllumazine synthase: CP969_08175.
7. 6,7-Dimethyl-8-(D-ribityl)lumazine => Riboflavin. 2 6,7-Dimethyl-8-(D-ribityl)lumazine <=> Riboflavin + 5-Amino-6-(1-D-ribitylamino)uracil (R00066, EC 2.5.1.9). Catalysed by riboflavin synthase: CP969_08190.
8. Riboflavin => FMN. ATP + Riboflavin <=> ADP + FMN (R00549, EC 2.7.1.26). Catalysed by riboflavin kinase / FMN adenylyltransferase: CP969_27450.
9. FMN => FAD. ATP + FMN <=> Diphosphate + FAD (R00161, EC 2.7.7.2). Catalysed by riboflavin kinase / FMN adenylyltransferase: CP969_27450.

## Further reactions
Dimethylallyl phosphate + Reduced FMN => Prenylated FMNH2. Dimethylallyl phosphate + Reduced FMN <=> Prenylated FMNH2 + Orthophosphate (R11225, EC 2.5.1.129). Catalysed by flavin prenyltransferase: CP969_22450.
FMN => Reduced FMN. Reduced FMN + NADP+ <=> FMN + NADPH + H+ (R05706, EC 1.5.1.38). Catalysed by FMN reductase: ssuE (CP969_05755), CP969_22305.
